# Nucleotide excision repair - Caloenas nicobarica (Nicobar pigeon)
KEGG pathway cnic03420
Organism: Caloenas nicobarica (Nicobar pigeon) (Eukaryotes > Animals > Birds > other Neoaves)
Projected from a reference pathway through KEGG orthologs, so not all of it need apply to this organism.
Only part of this genome's gene assignments is listed here.
Class: Genetic Information Processing > Replication and repair

Genes:
  CDK7 (136002325): cyclin-dependent kinase 7 [K02202; EC 2.7.11.22, 2.7.11.23]
  POLE (135995080): DNA polymerase epsilon subunit 1 [K02324; EC 2.7.7.7]
  POLE2 (135989015): DNA polymerase epsilon subunit 2 [K02325; EC 2.7.7.7]
  POLE3 (135996559): DNA polymerase epsilon subunit 3 [K02326; EC 2.7.7.7]
  POLD1 (136001260): DNA polymerase delta subunit 1 [K02327; EC 2.7.7.7]
  POLD2 (135998365): DNA polymerase delta subunit 2 [K02328]
  POLR2J (135995595): DNA-directed RNA polymerase II subunit RPB11 [K03008]
  POLR2K (135985730): DNA-directed RNA polymerases I, II, and III subunit RPABC4 [K03009]
  POLR2B (135988218): DNA-directed RNA polymerase II subunit RPB2 [K03010; EC 2.7.7.6]
  POLR2C (135992070): DNA-directed RNA polymerase II subunit RPB3 [K03011]
  POLR2D (135991599): DNA-directed RNA polymerase II subunit RPB4 [K03012]
  POLR2E (135999066): DNA-directed RNA polymerases I, II, and III subunit RPABC1 [K03013]
  POLR2F (135999252): DNA-directed RNA polymerases I, II, and III subunit RPABC2 [K03014]
  POLR2H (135991532): DNA-directed RNA polymerases I, II, and III subunit RPABC3 [K03016]
  GTF2H1 (135989181): transcription initiation factor TFIIH subunit 1 [K03141]
  GTF2H2 (136002106): transcription initiation factor TFIIH subunit 2 [K03142]
  GTF2H3 (135995318): transcription initiation factor TFIIH subunit 3 [K03143]
  GTF2H4 (136000814): transcription initiation factor TFIIH subunit 4 [K03144]
  POLD3 (135993170): DNA polymerase delta subunit 3 [K03504]
  POLD4 (135989193): DNA polymerase delta subunit 4 [K03505]
  POLE4 (135999178): DNA polymerase epsilon subunit 4 [K03506; EC 2.7.7.7]
  RBX1 (136000471): E3 ubiquitin-protein ligase RBX1 [K03868; EC 2.3.2.32]
  PCNA (135998542): proliferating cell nuclear antigen [K04802]
  CCNH (136001676): cyclin H [K06634]
  RPA1 (135995482): replication factor A1 [K07466]
  DDB2 (135989946): DNA damage-binding protein 2 [K10140]
  ERCC8 (136001715): DNA excision repair protein ERCC-8 [K10570]
  CUL4A (135992548): cullin 4 [K10609]
  CUL4B (135993305): cullin 4 [K10609]
  DDB1 (135989404): DNA damage-binding protein 1 [K10610]
  RPA3 (135985871): replication factor A3 [K10740]
  RFC1 (135987882): replication factor C subunit 1 [K10754]
  RFC4 (135991525): replication factor C subunit 2/4 [K10755]
  RFC2 (135995691): replication factor C subunit 2/4 [K10755]
  RFC3 (135993597): replication factor C subunit 3/5 [K10756]
  RFC5 (135995264): replication factor C subunit 3/5 [K10756]
  XPC (135992928): xeroderma pigmentosum group C-complementing protein [K10838]
  RAD23B (136001836): UV excision repair protein RAD23 [K10839]
  RAD23A (136002705): UV excision repair protein RAD23 [K10839]
  135993301: centrin-2 [K10840]
  ERCC6 (135991097): DNA excision repair protein ERCC-6 [K10841]
  MNAT1 (135989439): CDK-activating kinase assembly factor MAT1 [K10842]
  ERCC3 (135990420): DNA excision repair protein ERCC-3 [K10843; EC 5.6.2.4]
  ERCC2 (136001155): DNA excision repair protein ERCC-2 [K10844; EC 5.6.2.3]
  GTF2H5 (135987197): TFIIH basal transcription factor complex TTD-A subunit [K10845]
  ERCC5 (135991308): DNA excision repair protein ERCC-5 [K10846]
  XPA (136002534): DNA-repair protein complementing XP-A cells [K10847]
  ERCC4 (135994245): DNA excision repair protein ERCC-4 [K10848; EC 3.1.-.-]
  135992738: DNA-directed RNA polymerase II subunit GRINL1A [K21987]
  UVSSA (135988109): UV-stimulated scaffold protein A [K23720]
